GDP-L-fucose biosynthesis via de novo pathway in Thiobacillus denitrificans

Class: Nucleotide-sugar biosynthesis. Proteins placed by automatic annotation (unreviewed entries).

Sub-pathway: GDP-L-fucose from GDP-alpha-D-mannose
Step 2 of 2: GDP-L-fucose synthase (EC 1.1.1.271). Genes: fcl (ABW22_11480, A0A106BM33), fcl (ABW22_09605, A0A106BNE7)
  GDP-beta-L-fucose + NADP(+) = GDP-4-dehydro-alpha-D-rhamnose + NADPH + H(+) [RHEA:18885]
